One subsystem of Path2Models BMID000000141038, a genome-scale metabolic model of Frankia symbiont subsp. Datisca glomerata: 3 reactions and 4 genes.
The model assigns no subsystems; reactions are grouped by the KEGG pathway of their KEGG reaction, so a group may be only a fragment of its pathway. Arrows are two-way because the pipeline did not curate directions.

1. 3-hydroxy-5-methylhex-4-enoyl-CoA:NAD+ oxidoreductase, EC 1.1.1.35
   H(+) + NADH(2-) + 5-methyl-3-oxo-4-hexenoyl-CoA ⇌ 3-hydroxy-5-methylhex-4-enoyl-CoA + NAD(+)  (intracellular)
   Genes: FsymDg_2076

2. 3-hydroxy-5-methylhex-4-enoyl-CoA hydro-lyase, EC 4.2.1.-, 4.2.1.17
   H2O + (2E)-5-methylhexa-2,4-dienoyl-CoA ⇌ 3-hydroxy-5-methylhex-4-enoyl-CoA  (intracellular)
   Genes: FsymDg_2076 or FsymDg_2116 or FsymDg_3794

3. 3-hydroxy-3-(4-methylpent-3-en-1-yl)glutaryl-CoA acetate-lyase (7-methyl-3-oxooct-6-enoyl-CoA-forming), EC 4.1.3.26, 4.1.3.4
   4 H(+) + acetate + 7-methyl-3-oxooct-6-enoyl-CoA OK ⇌ 4 H(+) + 3-hydroxy-3-(4-methylpent-3-en-1-yl)glutaryl-CoA(5-)  (intracellular)
   Genes: FsymDg_2015

Subsystem: Geraniol degradation